A KEGG organism pathway
Organism: Fusarium keratoplasticum (Eukaryotes > Fungi > Ascomycetes > Sordariomycetes)
The steps and any description are KEGG's general ones. This genome's genes are matched to them by orthology.

[Genes]
  NCS57_00665000: Sialidase domain-containing protein [K01186; EC 3.2.1.18]
  NCS57_00317400: Beta-galactosidase [K01190; EC 3.2.1.23]
  NCS57_00319300: Beta-galactosidase [K01190; EC 3.2.1.23]
  NCS57_00972100: Beta-galactosidase [K01190; EC 3.2.1.23]
  NCS57_01410200: Beta-galactosidase [K01190; EC 3.2.1.23]
  NCS57_01444600: hypothetical protein [K01190; EC 3.2.1.23]
  NCS57_00055300: Beta-hexosaminidase [K12373; EC 3.2.1.52]
  NCS57_01218800: Beta-N-acetylhexosaminidase [K12373; EC 3.2.1.52]
  NCS57_00157900: hypothetical protein [K01192; EC 3.2.1.25]
  NCS57_00478400: hypothetical protein [K01192; EC 3.2.1.25]
  NCS57_00661600: Glyco-hyd-65N-2 domain-containing protein [K15923; EC 3.2.1.51]
  NCS57_00919500: Glyco-hyd-65N-2 domain-containing protein [K15923; EC 3.2.1.51]
  NCS57_00316400: hypothetical protein [K01444; EC 3.5.1.26]

The pathway described above: Other glycan degradation - Fusarium keratoplasticum
KEGG pathway fkr00511
Class: Metabolism > Glycan biosynthesis and metabolism
